Virion - Ebolavirus, Lyssavirus and Morbillivirus - Coccinella septempunctata (seven-spotted ladybird)
KEGG pathway cset03265
Organism: Coccinella septempunctata (seven-spotted ladybird) (Eukaryotes > Animals > Insects > Coleoptera)
Projected from a reference pathway through KEGG orthologs, so not all of it need apply to this organism.
Class: Genetic Information Processing > Information processing in viruses

## Genes
* 123320103: protein patched homolog 1-like [K12385]
* Npc1a (123317932): NPC intracellular cholesterol transporter 1 isoform X1 [K12385]
* 123310223: fasciclin-2 isoform X1 [K06491]
